Organism: Epilithonimonas zeae. Proteins placed by automatic annotation (unreviewed entries).

Other members. Genes: SAMN05444409_1840 (A0A1N6GGX5)

Pathway: dimethylallyl diphosphate biosynthesis (isoprenoid biosynthesis) in Epilithonimonas zeae.
